Organism: Amycolatopsis thermoflava. Proteins placed by automatic annotation (unreviewed entries).

Sub-pathway: 3,4-dihydroxybenzoate from 3-dehydroquinate
Step 2 of 2: 3-dehydroshikimate dehydratase (EC 4.2.1.118). Genes: EDD35_4697 (A0A3N2H0A6)
  3-dehydroshikimate = 3,4-dihydroxybenzoate + H2O [RHEA:24848]

Pathway: 3,4-dihydroxybenzoate biosynthesis (aromatic compound metabolism) in Amycolatopsis thermoflava.
